Protein biosynthesis > organelle machinery > plastidial ribosome > small ribosomal subunit proteome > component psRPS4
Setaria italica, MapMan bin assignment (PLAZA 5.0)

Identifier: 17.7.2.2.4
Parent bin: Protein biosynthesis > organelle machinery > plastidial ribosome > small ribosomal subunit proteome

Genes assigned to this bin (1):
- Seita.J020100
